Glycolysis in Exiguobacterium sp. AT1b

Class: Carbohydrate degradation. Proteins placed by automatic annotation (unreviewed entries).

Sub-pathway: D-glyceraldehyde 3-phosphate and glycerone phosphate from D-glucose
Step 2 of 4: glucose-6-phosphate isomerase (EC 5.3.1.9). Genes: pgi (EAT1b_0746, C4L4T2)
  alpha-D-glucose 6-phosphate = beta-D-fructose 6-phosphate [RHEA:11816]
Step 3 of 4: 6-phosphofructokinase (EC 2.7.1.11). Genes: pfkA (EAT1b_0670, C4L479)
  beta-D-fructose 6-phosphate + ATP = beta-D-fructose 1,6-bisphosphate + ADP + H(+) [RHEA:16109]

Sub-pathway: D-glyceraldehyde 3-phosphate from glycerone phosphate
Step 1 of 1: triose-phosphate isomerase (EC 5.3.1.1). Genes: tpiA (EAT1b_0862, C4L5H6)
  D-glyceraldehyde 3-phosphate = dihydroxyacetone phosphate [RHEA:18585]

Sub-pathway: pyruvate from D-glyceraldehyde 3-phosphate
Step 3 of 5: phosphoglycerate mutase (2,3-diphosphoglycerate-dependent) (EC 5.4.2.11); phosphoglycerate mutase (2,3-diphosphoglycerate-independent) (EC 5.4.2.12). Genes: gpmI (EAT1b_0861, C4L5H5)
  (2R)-2-phosphoglycerate = (2R)-3-phosphoglycerate [RHEA:15901]
Step 5 of 5: pyruvate kinase (EC 2.7.1.40). Genes: EAT1b_0669 (C4L478)
  pyruvate + ATP = phosphoenolpyruvate + ADP + H(+) [RHEA:18157]
